γ-glutamyl cycle

Organism: Rosa chinensis
Source: RchinensisCyc enzyme list, placed on PMN pathways by enzyme name (computationally predicted pathway/genome database)

Steps:
1. L-cysteinylglycine + H2O => L-cysteine + glycine (EC 3.4.13.18; RXN-6622)
   no enzyme is linked to this step in the database
   follows step 5
2. 5-oxo-L-proline + 2 H2O + ATP => H+ + L-glutamate + phosphate + ADP (EC 3.5.2.9; 5-OXOPROLINASE-ATP-HYDROLYSING-RXN)
   enzyme: 5-oxoprolinase, encoded by RcHm_v2.0_Chr1g0337071
   follows step 6
[glutathione biosynthesis]
3. L-glutamate + L-cysteine + ATP => γ-L-glutamyl-L-cysteine + ADP + phosphate + H+ (EC 6.3.2.2; GLUTCYSLIG-RXN)
   no enzyme is linked to this step in the database
4. glycine + γ-L-glutamyl-L-cysteine + ATP => glutathione + ADP + phosphate + H+ (EC 6.3.2.3; GLUTATHIONE-SYN-RXN)
   enzyme: glutathione synthetase, encoded by RcHm_v2.0_Chr2g0172951, RcHm_v2.0_Chr2g0172961, RcHm_v2.0_Chr2g0172971, RcHm_v2.0_Chr2g0172981, RcHm_v2.0_Chr3g0453991, RcHm_v2.0_Chr6g0303351
5. glutathione + a proteinogenic amino acid => an α-(γ-L-glutamyl)-L-amino acid + L-cysteinylglycine (EC 2.3.2.2; RXN-6601)
   no enzyme is linked to this step in the database
6. an α-(γ-L-glutamyl)-L-amino acid => an L-amino acid + 5-oxo-L-proline (EC 4.3.2.9; GAMMA-GLUTAMYLCYCLOTRANSFERASE-RXN)
   no enzyme is linked to this step in the database

Genes (7): RcHm_v2.0_Chr1g0337071, RcHm_v2.0_Chr2g0172951, RcHm_v2.0_Chr2g0172961, RcHm_v2.0_Chr2g0172971, RcHm_v2.0_Chr2g0172981, RcHm_v2.0_Chr3g0453991, RcHm_v2.0_Chr6g0303351

Identifier: PWY-4041
Synonyms: glutathione metabolism
Pathway class: Reductant Biosynthesis
Sub-pathways: glutathione biosynthesis
Evidence in the reference record: computational

Summary (from the reference record of this pathway):
General background: The γ-glutamyl cycle has long been regarded as a glutathione-dependent amino acid transport system across membranes into cells such as L-cysteine, L-methionine, and L-glutamine [PMID 5274454]. Others have considered the cycle as a producer of extracellular signals, i.e. gamma-glutamyl amino acids, that are converted, for example to 5-oxoproline, which activates uptake and/or metabolism of amino acids [PMID 2575355]. In either case it has been demonstrated that the γ-glutamyl cycle links the intracellular glutathione biosynthesis and the consumption of glutathione, which represents the major thiol and reductant in eukaryotic organisms. About the pathway: The first step in the cycle comprises the formation of γ-glutamyl amino acids by cleaving the γ-peptide bond between glutamate and cysteine. The enzyme(s), i.e. γ-glutamyltransferase (GGT - syn. γ-glutamyl transpeptidase, EC 2.3.2.2) has been identified and partially characterized in Arabidopsis thaliana. It has been shown that the two identified genes encoding GGT are differentially expressed indicating variant functions in special tissues [PMID 17316175]. The following steps catalyzed by γ-glutamylcyclotransferase and 5-oxoprolinase producing 5-oxoproline and L-glutamate, respectively. Those enzymes have not yet been characterized in Arabidopsis, but have been shown to be present in plants [PMID 9601076] [PMID 7445678] [PMID 16660609] [PMID 11302195]. The final steps to close the cycle are carried out by glutamate-cysteine ligase and glutathione-synthase. The formation of the amide linkage between cycsteine and glutamate is catalyzed by the glutamate-cysteine ligase; the reaction has been regarded as rate-limiting step in the formation of glutathione and was characterized in Arabidopsis thaliana [PMID 1112810] [PMID 7937837]. Glutathione synthetase is a physiological dimer and catalyzes the ATP-dependent conversion of L-γ-glutamylcysteine to glutathione. The enzyme has been found and characterized in Arabidopsis confirming its molecular function by recombinant expressed protein and functional complementation of glutathione synthase deficient heterologous organisms [PMID 8612643] [PMID 8914526] [PMID 15302873].
